Organism: Croceivirga radicis. Proteins placed by automatic annotation (unreviewed entries).

Member: molybdopterin molybdotransferase (EC 2.10.1.1). Genes: BUL40_07050 (A0A1V6LS95)
  adenylyl-molybdopterin + molybdate = Mo-molybdopterin + AMP + H(+) [RHEA:35047]
Member: GTP 3',8-cyclase (EC 4.1.99.22). Genes: BUL40_07070 (A0A1V6LRM8)
  GTP + AH2 + S-adenosyl-L-methionine = (8S)-3',8-cyclo-7,8-dihydroguanosine 5'-triphosphate + 5'-deoxyadenosine + L-methionine + A + H(+) [RHEA:49576]
Other members. Genes: BUL40_00165 (A0A1V6LVH2)

Pathway: molybdopterin biosynthesis (cofactor biosynthesis) in Croceivirga radicis.
